# Phytohormone action > ethylene > perception and signal transduction > receptor protein (ETR/ERS)

Organism: Cucumis sativus L.
Source: MapMan bin assignment (PLAZA 5.0)

Genes assigned to this bin (3):
- CsaV3_3G012390
- CsaV3_7G029600
- CsaV3_2G009260

Identifier: 11.5.2.1
Parent bin: Phytohormone action > ethylene > perception and signal transduction
